# Phytohormone action > abscisic acid > perception and signalling > receptor activities > cytoplasm-localized receptor complex > regulatory phosphatase component

Organism: Zea mays
Source: MapMan bin assignment (MapMan store resource 537)

Genes assigned to this bin (5):
LOC100281468 LOC109941434 LOC100283932 LOC100381549 LOC103630796

Identifier: 11.1.2.1.1.2
Parent bin: Phytohormone action > abscisic acid > perception and signalling > receptor activities > cytoplasm-localized receptor complex
